Glycolysis in Rhodoferax sediminis

Class: Carbohydrate degradation. Proteins placed by automatic annotation (unreviewed entries).

Sub-pathway: D-glyceraldehyde 3-phosphate and glycerone phosphate from D-glucose
Step 2 of 4: glucose-6-phosphate isomerase (EC 5.3.1.9). Genes: pgi (EUB48_02925, A0A515D7H2), pgi (EUB48_05750, A0A515D8W2)
  alpha-D-glucose 6-phosphate = beta-D-fructose 6-phosphate [RHEA:11816]
Step 4 of 4: fructose-bisphosphate aldolase (EC 4.1.2.13). Genes: EUB48_00845 (A0A515D6I2)
  beta-D-fructose 1,6-bisphosphate = D-glyceraldehyde 3-phosphate + dihydroxyacetone phosphate [RHEA:14729]

Sub-pathway: D-glyceraldehyde 3-phosphate from glycerone phosphate
Step 1 of 1: triose-phosphate isomerase (EC 5.3.1.1). Genes: tpiA (EUB48_14155, A0A515DD14)
  D-glyceraldehyde 3-phosphate = dihydroxyacetone phosphate [RHEA:18585]

Sub-pathway: pyruvate from D-glyceraldehyde 3-phosphate
Step 2 of 5: phosphoglycerate kinase (EC 2.7.2.3). Genes: pgk (EUB48_00835, A0A515D6G4)
  (2R)-3-phosphoglycerate + ATP = (2R)-3-phospho-glyceroyl phosphate + ADP [RHEA:14801]
Step 3 of 5: phosphoglycerate mutase (2,3-diphosphoglycerate-dependent) (EC 5.4.2.11); phosphoglycerate mutase (2,3-diphosphoglycerate-independent) (EC 5.4.2.12). Genes: gpmA (EUB48_04820, A0A515D8H5), gpmA (EUB48_16405, A0A515DE71)
  (2R)-2-phosphoglycerate = (2R)-3-phosphoglycerate [RHEA:15901]
Step 4 of 5: phosphopyruvate hydratase (EC 4.2.1.11). Genes: eno (EUB48_11200, A0A515DBH0), eno (EUB48_13615, A0A515DCR4)
  (2R)-2-phosphoglycerate = phosphoenolpyruvate + H2O [RHEA:10164]
Step 5 of 5: pyruvate kinase (EC 2.7.1.40). Genes: pyk (EUB48_00840, A0A515D6F3), pyk (EUB48_11195, A0A515DH58)
  pyruvate + ATP = phosphoenolpyruvate + ADP + H(+) [RHEA:18157]
